MapMan bin: Protein homeostasis > autophagy > nucleation complexes > phosphatidylinositol 3-kinase component VPS34/PI3K
Species: Digitaria exilis
Database: MapMan bin assignment (PLAZA 5.0)
Identifier: 19.3.2.1
Parent bin: Protein homeostasis > autophagy > nucleation complexes

Genes assigned to this bin (3):
- Dexi6B01G0007800
- Dexi3B01G0025600
- Dexi6A01G0009060
